# Protein modification > phosphorylation > protein serine/threonine phosphatase superfamily > PPP Fe-Zn-dependent phosphatase families > PPKL-class phosphatase (BSU/BSL)

Organism: Miscanthus sinensis
Source: MapMan bin assignment (PLAZA 5.0)

Genes assigned to this bin (5):
- Misin01G133400
- Misin01G133700
- Misin15G182900
- Misin16G055800
- Misin17G051700

Identifier: 18.4.25.1.7
Parent bin: Protein modification > phosphorylation > protein serine/threonine phosphatase superfamily > PPP Fe-Zn-dependent phosphatase families
